Organism: Triticum aestivum
Source: MapMan bin assignment (PLAZA 5.0)

Genes assigned to this bin (6):
LOC123167224 TraesCS7B03G0694300 LOC123136731 TraesCS7A03G0836800 LOC123132582 LOC123144211

MapMan bin: Solute transport > carrier-mediated transport > ZIP family > metal cation transporter (ZTP)
Identifier: 24.2.11.4
Parent bin: Solute transport > carrier-mediated transport > ZIP family
